Macromolecules in synthetic bacterium JCVI-Syn3A
Subsystem of synthetic bacterium JCVI-Syn3A (charlesrocabert/gbapy), a genome-scale metabolic model of synthetic bacterium JCVI-Syn3A. It holds 8 reactions and 6 genes.

- 2 L-Alanyl-tRNA(Ala) + 3 L-Arginyl-tRNA(Arg) + 3 L-Asparaginyl-tRNA(Asn) + 8 L-Aspartyl-tRNA(Asp) + 169 ATP + N-formylmethionyl-tRNA(Met) + 3 L-Glutaminyl-tRNA(Gln) + 6 L-Glutamyl-tRNA(Glu) + 3 Glycyl-tRNA(Gly) + 172 H2O + 7 L-Isoleucyl-tRNA(Ile) + 13 L-Leucyl-tRNA(Leu) + 7 L-lysyl-tRNA(Lys) + 2 L-methionyl-tRNA(Met) + L-Phenylalanyl-tRNA(Phe) + 6 L-Seryl-tRNA(Ser) + 3 L-Threonyl-tRNA(Thr) + L-Tyrosyl-tRNA(Tyr) + 4 L-Valyl-tRNA(Val) -> 169 ADP + apoprotein (acyl carrier protein) + Formate + 242 H+ + L-Methionine + 169 Phosphate + 2 TRNA(Ala) + 3 TRNA(Arg) + 3 TRNA(Asn) + 8 TRNA(Asp) + 3 TRNA(Gln) + 6 tRNA(Glu) + 3 TRNA(Gly) + 7 TRNA(Ile) + 13 TRNA(Leu) + 7 TRNA(Lys) + 3 TRNA(Met) + TRNA(Phe) + 6 TRNA(Ser) + 3 TRNA(Thr) + TRNA(Tyr) + 4 TRNA(Val) in the cytosol. ACP protein translation (EC 3.5.1.88, 3.4.11.18), encoded by def [JCVISYN3A_0201] and acpA [JCVISYN3A_0621] and map [JCVISYN3A_0650].
- 137 ATP + 38 DATP + 12 DCTP + 12 DGTP + 38 DTTP + 137 H2O -> DNA + 137 ADP + 137 H+ + 137 Phosphate + 100 Diphosphate in the cytosol. DNA polymerase reaction (EC 2.7.7.7), no gene assigned.
- 50 L-Alanyl-tRNA(Ala) + 11 L-Arginyl-tRNA(Arg) + 20 L-Asparaginyl-tRNA(Asn) + 22 L-Aspartyl-tRNA(Asp) + 1023 ATP + L-Cysteinyl-tRNA(Cys) + N-formylmethionyl-tRNA(Met) + 12 L-Glutaminyl-tRNA(Gln) + 26 L-Glutamyl-tRNA(Glu) + 27 Glycyl-tRNA(Gly) + 1025 H2O + 7 L-Histidyl-tRNA(His) + 36 L-Isoleucyl-tRNA(Ile) + 28 L-Leucyl-tRNA(Leu) + 35 L-lysyl-tRNA(Lys) + 13 L-methionyl-tRNA(Met) + 13 L-Phenylalanyl-tRNA(Phe) + 27 L-Prolyl-tRNA(Pro) + 30 L-Seryl-tRNA(Ser) + 32 L-Threonyl-tRNA(Thr) + L-Tryptophanyl-tRNA(Trp) + 6 L-Tyrosyl-tRNA(Tyr) + 43 L-Valyl-tRNA(Val) -> PdhC + 1023 ADP + Formate + 1464 H+ + 1023 Phosphate + 50 TRNA(Ala) + 11 TRNA(Arg) + 20 TRNA(Asn) + 22 TRNA(Asp) + TRNA(Cys) + 12 TRNA(Gln) + 26 tRNA(Glu) + 27 TRNA(Gly) + 7 TRNA(His) + 36 TRNA(Ile) + 28 TRNA(Leu) + 35 TRNA(Lys) + 14 TRNA(Met) + 13 TRNA(Phe) + 27 TRNA(Pro) + 30 TRNA(Ser) + 32 TRNA(Thr) + TRNA(Trp) + 6 TRNA(Tyr) + 43 TRNA(Val) in the cytosol. PdhC protein translation (EC 3.5.1.88), encoded by def [JCVISYN3A_0201] and pdhC [JCVISYN3A_0227].
- 23 L-Alanyl-tRNA(Ala) + 12 L-Arginyl-tRNA(Arg) + 27 L-Asparaginyl-tRNA(Asn) + 23 L-Aspartyl-tRNA(Asp) + 896 ATP + 2 L-Cysteinyl-tRNA(Cys) + N-formylmethionyl-tRNA(Met) + 15 L-Glutaminyl-tRNA(Gln) + 27 L-Glutamyl-tRNA(Glu) + 21 Glycyl-tRNA(Gly) + 899 H2O + 5 L-Histidyl-tRNA(His) + 36 L-Isoleucyl-tRNA(Ile) + 36 L-Leucyl-tRNA(Leu) + 39 L-lysyl-tRNA(Lys) + 7 L-methionyl-tRNA(Met) + 16 L-Phenylalanyl-tRNA(Phe) + 11 L-Prolyl-tRNA(Pro) + 23 L-Seryl-tRNA(Ser) + 22 L-Threonyl-tRNA(Thr) + 3 L-Tryptophanyl-tRNA(Trp) + 13 L-Tyrosyl-tRNA(Tyr) + 24 L-Valyl-tRNA(Val) -> 896 ADP + Formate + 1282 H+ + L-Methionine + 896 Phosphate + protein + 23 TRNA(Ala) + 12 TRNA(Arg) + 27 TRNA(Asn) + 23 TRNA(Asp) + 2 TRNA(Cys) + 15 TRNA(Gln) + 27 tRNA(Glu) + 21 TRNA(Gly) + 5 TRNA(His) + 36 TRNA(Ile) + 36 TRNA(Leu) + 39 TRNA(Lys) + 8 TRNA(Met) + 16 TRNA(Phe) + 11 TRNA(Pro) + 23 TRNA(Ser) + 22 TRNA(Thr) + 3 TRNA(Trp) + 13 TRNA(Tyr) + 24 TRNA(Val) in the cytosol. Protein protein translation (EC 3.5.1.88, 3.4.11.18), encoded by def [JCVISYN3A_0201] and map [JCVISYN3A_0650].
- 225 ATP + 609 H2O + protein -> 225 ADP + 23 L-Alanine + 12 L-Arginine + 27 L-Asparagine + 23 L-Aspartate + 2 L-Cysteine + 15 L-Glutamine + 27 L-Glutamate + 21 Glycine + 225 H+ + 5 L-Histidine + 36 L-Isoleucine + 36 L-Leucine + 39 L-Lysine + 7 L-Methionine + 16 L-Phenylalanine + 225 Phosphate + 11 L-Proline + 23 L-Serine + 22 L-Threonine + 3 L-Tryptophan + 13 L-Tyrosine + 24 L-Valine in the cytosol. Protein degradation (EC 3.4.21.53), encoded by lon [JCVISYN3A_0394].
- 68 ATP + 20 CTP + 25 GTP + 41 H2O + 28 UTP -> RNA + 41 ADP + 41 H+ + 41 Phosphate + 100 Diphosphate in the cytosol. RNA polymerase reaction (EC 2.7.7.6), no gene assigned.
- RNA + 100 H2O -> 27 AMP + 20 CMP + 25 GMP + 100 H+ + 28 UMP in the cytosol. RNA degradation, no gene assigned.
- 4 L-Alanyl-tRNA(Ala) + 2 L-Arginyl-tRNA(Arg) + 28 L-Asparaginyl-tRNA(Asn) + 9 L-Aspartyl-tRNA(Asp) + 387 ATP + 2 L-Cysteinyl-tRNA(Cys) + N-formylmethionyl-tRNA(Met) + 9 L-Glutaminyl-tRNA(Gln) + 13 L-Glutamyl-tRNA(Glu) + 3 Glycyl-tRNA(Gly) + 389 H2O + L-Histidyl-tRNA(His) + 22 L-Isoleucyl-tRNA(Ile) + 16 L-Leucyl-tRNA(Leu) + 15 L-lysyl-tRNA(Lys) + 12 L-Phenylalanyl-tRNA(Phe) + L-Prolyl-tRNA(Pro) + 9 L-Seryl-tRNA(Ser) + 5 L-Threonyl-tRNA(Thr) + 3 L-Tryptophanyl-tRNA(Trp) + 10 L-Tyrosyl-tRNA(Tyr) + 2 L-Valyl-tRNA(Val) -> 387 ADP + dUTPase + Formate + 554 H+ + 387 Phosphate + 4 TRNA(Ala) + 2 TRNA(Arg) + 28 TRNA(Asn) + 9 TRNA(Asp) + 2 TRNA(Cys) + 9 TRNA(Gln) + 13 tRNA(Glu) + 3 TRNA(Gly) + TRNA(His) + 22 TRNA(Ile) + 16 TRNA(Leu) + 15 TRNA(Lys) + TRNA(Met) + 12 TRNA(Phe) + TRNA(Pro) + 9 TRNA(Ser) + 5 TRNA(Thr) + 3 TRNA(Trp) + 10 TRNA(Tyr) + 2 TRNA(Val) in the cytosol. dUTPase protein translation (EC 3.5.1.88), encoded by def [JCVISYN3A_0201] and dut [JCVISYN3A_0447].

Genes: def, acpA, map, pdhC, lon, dut